LPS core biosynthesis in Salinarimonas soli

Class: Bacterial outer membrane biogenesis. Proteins placed by automatic annotation (unreviewed entries).

Member: lipid IVA 3-deoxy-D-manno-octulosonic acid transferase (EC 2.4.99.12). Genes: F0L46_16160 (A0A5B2VB32)
  lipid IVA (E. coli) + CMP-3-deoxy-beta-D-manno-octulosonate = alpha-Kdo-(2->6)-lipid IVA (E. coli) + CMP + H(+) [RHEA:28066]
